A KEGG organism pathway
Organism: Drosophila melanogaster (fruit fly) (Eukaryotes > Animals > Insects > Diptera)
The steps and any description are KEGG's general ones. This genome's genes are matched to them by orthology.

## Genes
  CG10474 (Dmel_CG10474): uncharacterized protein [K01444; EC 3.5.1.26]
  beta-Man (Dmel_CG12582): beta-Mannosidase, isoform D [K01192; EC 3.2.1.25]
  Hexo1 (Dmel_CG1318): hexosaminidase 1, isoform A [K12373; EC 3.2.1.52]
  Hexo2 (Dmel_CG1787): hexosaminidase 2 [K12373; EC 3.2.1.52]
  CG1827 (Dmel_CG1827): uncharacterized protein [K01444; EC 3.5.1.26]
  Gba1a (Dmel_CG31148): glucocerebrosidase 1a [K01201; EC 3.2.1.45]
  Ect3 (Dmel_CG3132): Ectoderm-expressed 3 [K12309; EC 3.2.1.23]
  Gba1b (Dmel_CG31414): glucocerebrosidase 1b, isoform B [K01201; EC 3.2.1.45]
  CG33090 (Dmel_CG33090): uncharacterized protein, isoform B [K17108; EC 3.2.1.45]
  2R:complement(<21837605..>21838798) CG4372 (Dmel_CG4372): uncharacterized protein [K01444; EC 3.5.1.26]
  alpha-Man-IIb (Dmel_CG4606): alpha-Mannosidase class II b, isoform B [K01191; EC 3.2.1.24]
  LManI (Dmel_CG5322): lysosomal alpha-mannosidase I, isoform B [K12311; EC 3.2.1.24]
  ENGase (Dmel_CG5613): Endo-beta-N-acetylglucosaminidase, isoform A [K01227; EC 3.2.1.96]
  Fuca (Dmel_CG6128): alpha-L-fucosidase, isoform C [K01206; EC 3.2.1.51]
  LManII (Dmel_CG6206): lysosomal alpha-mannosidase II, isoform A [K12311; EC 3.2.1.24]
  CG7985 (Dmel_CG7985): uncharacterized protein, isoform B [K14459; EC 3.2.1.52]
  fdl (Dmel_CG8824): fused lobes, isoform F [K20730; EC 3.2.1.52]
  Gal (Dmel_CG9092): beta galactosidase, isoform B [K12309; EC 3.2.1.23]
  LManIII (Dmel_CG9463): lysosomal alpha-mannosidase III, isoform B [K12311; EC 3.2.1.24]
  2L:complement(8769159..>8772344) LManIV (Dmel_CG9465): lysosomal alpha-mannosidase IV [K12311; EC 3.2.1.24]
  LManV (Dmel_CG9466): lysosomal alpha-mannosidase V, isoform B [K12311; EC 3.2.1.24]
  LManVI (Dmel_CG9468): lysosomal alpha-mannosidase VI [K12311; EC 3.2.1.24]

Name of this pathway: Other glycan degradation - Drosophila melanogaster (fruit fly)
KEGG pathway dme00511
Class: Metabolism > Glycan biosynthesis and metabolism

## Related pathways
  N-Glycan biosynthesis; Glycosphingolipid biosynthesis - ganglio series
